Glutathione biosynthesis in Pontivivens ytuae

Class: Sulfur metabolism. Proteins placed by automatic annotation (unreviewed entries).

Sub-pathway: glutathione from L-cysteine and L-glutamate
Step 2 of 2: glutathione synthase (EC 6.3.2.3). Genes: gshB (I0K15_12590, A0A7S9LP54)
  gamma-L-glutamyl-L-cysteine + glycine + ATP = glutathione + ADP + phosphate + H(+) [RHEA:13557]
